# One carbon pool by folate - Thermoanaerobacterium sp. RBIITD
KEGG pathway thed00670
Organism: Thermoanaerobacterium sp. RBIITD (Prokaryotes > Bacteria > Clostridia > Thermoanaerobacterium)
Derived from the reference map by orthology, which does not show that the pathway is active here.
Only part of this genome's gene assignments is listed here.
Class: Metabolism > Metabolism of cofactors and vitamins

Reactions
  Tetrahydrofolate <=> 5,10-Methylenetetrahydrofolate. 5,10-Methylenetetrahydrofolate + Glycine + H2O <=> Tetrahydrofolate + L-Serine (R00945, EC 2.1.2.1). Catalysed by glycine hydroxymethyltransferase: SAMN05660242_2254.
  Folinic acid => 5,10-Methenyltetrahydrofolate. ATP + Folinic acid + H+ <=> ADP + Orthophosphate + 5,10-Methenyltetrahydrofolate (R02301, EC 6.3.3.2). Catalysed by glutamate formiminotransferase / 5-formyltetrahydrofolate cyclo-ligase: SAMN05660242_0697.
  5-Formiminotetrahydrofolate <=> Tetrahydrofolate. 5-Formiminotetrahydrofolate + L-Glutamate <=> Tetrahydrofolate + N-Formimino-L-glutamate (R02287, EC 2.1.2.5). Catalysed by glutamate formiminotransferase / 5-formyltetrahydrofolate cyclo-ligase: SAMN05660242_0697.
  Folinic acid => Tetrahydrofolate. Folinic acid + L-Glutamate <=> Tetrahydrofolate + N-Formyl-L-glutamate (R03189, EC 2.1.2.5). Catalysed by glutamate formiminotransferase / 5-formyltetrahydrofolate cyclo-ligase: SAMN05660242_0697.
